Pathway: Fanconi anemia pathway - Calonectris borealis (Cory's shearwater)
KEGG pathway cbor03460
Organism: Calonectris borealis (Cory's shearwater) (Eukaryotes > Animals > Birds > other Neoaves)
The steps and any description are KEGG's general ones. This genome's genes are matched to them by orthology.
Only part of this genome's gene assignments is listed here.
Class: Genetic Information Processing > Replication and repair

[Interactions and regulation (reference wiring, genes placed by orthology)]
  The complex of ATRIP + ATR phosphorylates FANCM, FANCA, 142075905 [FANCG] and FANCI.
  FANCM binds FAAP24 and CENPS/CENPX.
  FAAP24 binds TELO2.
  TELO2 activates ATR.
  ATR phosphorylates BRCA1.
  The complex of USP1 + WDR48 inhibits FANCL.
  The complex of FANCM + 142075905 [FANCG] + FANCL + FAAP100 + FANCA + FANCB + UBE2T + CENPS/CENPX + FANCC + FAAP24 + HES1/HES4 + FANCE + FANCF ubiquitinates FANCI and FANCD2.
  FANCD2 activates BRCA2 and FAN1.
  BRCA2 activates RAD51.
  FAN1 activates the complex of MLH1 + PMS2.
  The complex of BLM + RMI1 + RMI2 + TOP3A/TOP3B binds FANCM and RPA1/RPA2/RPA3.
  BRIP1 binds the complex of PALB2 + BRCA2.
  BRIP1 activates the complex of MLH1 + PMS2.
  The complex of PALB2 + BRCA2 activates RAD51C.

[Genes]
  REV3L (142080383): (RefSeq) DNA polymerase zeta catalytic subunit isoform X1 [K02350; EC 2.7.7.7]
  TOP3A (142089240): (RefSeq) DNA topoisomerase 3-alpha [K03165; EC 5.6.2.1]
  TOP3B (142090308): (RefSeq) DNA topoisomerase 3-beta-1 [K03165; EC 5.6.2.1]
  POLH (142080758): (RefSeq) DNA polymerase eta [K03509; EC 2.7.7.7]
  142074920: DNA polymerase iota-like isoform X1 [K03510; EC 2.7.7.7]
  142075695: DNA polymerase iota-like [K03510; EC 2.7.7.7]
  POLK (142075436): (RefSeq) DNA polymerase kappa isoform X1 [K03511; EC 2.7.7.7]
  REV1 (142074688): (RefSeq) DNA repair protein REV1 isoform X1 [K03515; EC 2.7.7.-]
  RAD51 (142088372): (RefSeq) DNA repair protein RAD51 homolog 1 [K04482]
  HES1 (142085581): (RefSeq) transcription factor HES-1 [K06054]
  HES4 (142092403): (RefSeq) transcription factor HES-4 isoform X1 [K06054]
  ATR (142085849): (RefSeq) serine/threonine-protein kinase ATR isoform X1 [K06640; EC 2.7.11.1]
  RPA1 (142090590): (RefSeq) replication protein A 70 kDa DNA-binding subunit isoform X1 [K07466]
  MLH1 (142079244): (RefSeq) DNA mismatch repair protein Mlh1 isoform X1 [K08734]
  BRCA2 (142077741): (RefSeq) breast cancer type 2 susceptibility protein [K08775]
  SLX4 (142089417): (RefSeq) structure-specific endonuclease subunit SLX4 isoform X1 [K10484]
  BRCA1 (142092041): (RefSeq) breast cancer type 1 susceptibility protein [K10605; EC 2.3.2.27]
  FANCL (142081160): (RefSeq) E3 ubiquitin-protein ligase FANCL [K10606; EC 2.3.2.27]
  RPA2 (142092970): (RefSeq) replication protein A 32 kDa subunit isoform X1 [K10739]
  RPA3 (142079460): (RefSeq) replication protein A 14 kDa subunit isoform X1 [K10740]
  ERCC4 (142089453): (RefSeq) DNA repair endonuclease XPF [K10848; EC 3.1.-.-]
  ERCC1 (142073988): (RefSeq) DNA excision repair protein ERCC-1 [K10849]
  PMS2 (142089132): (RefSeq) mismatch repair endonuclease PMS2 [K10858]
  RAD51C (142090499): (RefSeq) DNA repair protein RAD51 homolog 3 isoform X1 [K10870]
  EME1 (142091194): (RefSeq) structure-specific endonuclease subunit EME1 [K10882; EC 3.1.22.-]
  EME2 (142089398): (RefSeq) structure-specific endonuclease subunit EME2 [K10883]
  FANCA (142087436): (RefSeq) Fanconi anemia group A protein [K10888]
  FANCB (142094018): (RefSeq) Fanconi anemia group B protein isoform X1 [K10889]
  FANCC (142075316): (RefSeq) Fanconi anemia group C protein [K10890]
  FANCD2 (142086277): (RefSeq) Fanconi anemia group D2 protein isoform X1 [K10891]
  FANCE (142093205): (RefSeq) Fanconi anemia group E protein [K10892]
  FANCF (142087988): (RefSeq) Fanconi anemia group F protein [K10893]
  142075905: Fanconi anemia group G protein homolog isoform X1 [K10894]
  FANCI (142086500): (RefSeq) Fanconi anemia group I protein [K10895]
  FANCM (142082561): (RefSeq) Fanconi anemia group M protein [K10896]
  PALB2 (142089301): (RefSeq) LOW QUALITY PROTEIN: partner and localizer of BRCA2 [K10897]
  FAAP24 (142087276): (RefSeq) Fanconi anemia core complex-associated protein 24 [K10898]
  BLM (142086543): (RefSeq) recQ-like DNA helicase BLM [K10901; EC 5.6.2.4]
  ATRIP (142086350): (RefSeq) LOW QUALITY PROTEIN: ATR-interacting protein [K10905]
  RMI1 (142075780): (RefSeq) recQ-mediated genome instability protein 1 [K10990]
  FAAP100 (142090890): (RefSeq) Fanconi anemia core complex-associated protein 100 [K10993]
  TELO2 (142089346): (RefSeq) telomere length regulation protein TEL2 homolog isoform X1 [K11137]
  CENPS (142092431): (RefSeq) centromere protein S isoform X1 [K11511]
  USP1 (142084721): (RefSeq) ubiquitin carboxyl-terminal hydrolase 1 [K11832; EC 3.4.19.12]
  UBE2T (142093225): (RefSeq) ubiquitin-conjugating enzyme E2 T [K13960; EC 2.3.2.23]
  CENPX (142090831): (RefSeq) centromere protein X [K15360]
  WDR48 (142079654): (RefSeq) WD repeat-containing protein 48 isoform X1 [K15361]
  BRIP1 (142090480): (RefSeq) Fanconi anemia group J protein isoform X1 [K15362; EC 5.6.2.3]
  FAN1 (142086784): (RefSeq) fanconi-associated nuclease 1 isoform X1 [K15363; EC 3.1.21.-, 3.1.4.1]
  RMI2 (142089053): (RefSeq) recQ-mediated genome instability protein 2 [K15365]
  POLN (142081682): (RefSeq) DNA polymerase nu [K16618; EC 2.7.7.7]
